A KEGG organism pathway
Organism: Streptomyces spectabilis (Prokaryotes > Bacteria > Actinomycetota > Streptomyces)
Genes are placed on KEGG's reference pathway by orthology. The organism may not use every step.

## Reactions
- di-trans,poly-cis-Undecaprenyl diphosphate => di-trans,poly-cis-Undecaprenyl phosphate. di-trans,poly-cis-Undecaprenyl diphosphate + H2O <=> di-trans,poly-cis-Undecaprenyl phosphate + Orthophosphate (R05627, EC 3.6.1.27). Catalysed by undecaprenyl-diphosphatase: CP982_07130; undecaprenyl-diphosphatase: CP982_20475.
- UDP-N-acetyl-D-glucosamine + di-trans,poly-cis-Undecaprenyl phosphate => N-Acetyl-alpha-D-glucosaminyl-diphospho-ditrans,octacis-undecaprenol. UDP-N-acetyl-D-glucosamine + di-trans,poly-cis-Undecaprenyl phosphate <=> N-Acetyl-alpha-D-glucosaminyl-diphospho-ditrans,octacis-undecaprenol + UMP (R12859, EC 2.7.8.33). Catalysed by UDP-GlcNAc:undecaprenyl-phosphate/decaprenyl-phosphate GlcNAc-1-phosphate transferase: CP982_28450.
- CDP-glycerol + 4-O-[(2R)-1-Glycerophospho]-N-acetyl-beta-D-mannosaminyl-(1->4)-N-acetyl-alpha-D-glucosaminyl-diphospho-ditrans,octacis-undecaprenol => PolyGroP-WTA. n CDP-glycerol + 4-O-[(2R)-1-Glycerophospho]-N-acetyl-beta-D-mannosaminyl-(1->4)-N-acetyl-alpha-D-glucosaminyl-diphospho-ditrans,octacis-undecaprenol <=> n CMP + PolyGroP-WTA (R12861, EC 2.7.8.12). Catalysed by CDP-glycerol glycerophosphotransferase: CP982_17695, CP982_17700, CP982_17755.

Name of this pathway: Teichoic acid biosynthesis - Streptomyces spectabilis
KEGG pathway sspb00552
Class: Metabolism > Glycan biosynthesis and metabolism

Teichoic acids (TAs) are a class of cell surface glycopolymers found in the cell wall of Gram-positive bacteria. They are anionic polymers consisting of glycerol phosphate (GroP) or ribitol phosphate (RboP) repeat units linked by phosphodiester bonds. There are two types of teichoic acids: wall teichoic acid (WTA), which is attached to peptidoglycan by a disaccharide linkage unit, and lipoteichoic acid (LTA), which is attached to the plasma membrane by the Glc-DAG anchor. The repat units of both WTA and LTA may further be modified by glycosyl residues and/or D-alanine esters, generating structural variations.
